One subsystem of AGORA2 Bacteroides luti DSM 26991, a genome-scale metabolic model of Bacteroides luti DSM 26991, version 2.01: 12 reactions and 11 genes.

1. adenylsuccinate lyase, EC 4.3.2.2
   N6-(1,2-Dicarboxyethyl)-AMP ⇌ AMP + Fumarate  (cytosol)
   Genes: BUC21_RS13885
   Rhea 16856; KEGG R01083; MetaNetX MNXR95493

2. adenylosuccinate lyase, EC 4.3.2.2
   (S)-2-[5-Amino-1-(5-phospho-D-ribosyl)imidazole-4-carboxamido]succinate ⇌ 5-Amino-1-(5-Phospho-D-ribosyl)imidazole-4-carboxamide + Fumarate  (cytosol)
   Genes: BUC21_RS13885
   MetaNetX MNXR95494

3. Phosphoribosylaminoimidazolecarboxamide Formyltransferase, EC 2.1.2.3
   10-Formyltetrahydrofolate + 5-Amino-1-(5-Phospho-D-ribosyl)imidazole-4-carboxamide ⇌ 5-Formamido-1-(5-phospho-D-ribosyl)imidazole-4-carboxamide + 5,6,7,8-Tetrahydrofolate  (cytosol)
   Genes: BUC21_RS14435 and BUC21_RS14435
   Rhea 22195; KEGG R04560; MetaNetX MNXR95639

4. IMP Cyclohydrolase, EC 2.1.2.3, 3.5.4.10
   Water + IMP ⇌ 5-Formamido-1-(5-phospho-D-ribosyl)imidazole-4-carboxamide  (cytosol)
   Genes: BUC21_RS14435 and BUC21_RS14435
   Rhea 18448; KEGG R01127; MetaNetX MNXR100783

5. Glutamine Phosphoribosyldiphosphate Amidotransferase, EC 2.4.2.14
   L-glutamine + Water + 5-Phospho-alpha-D-ribose 1-diphosphate → L-glutamate + Diphosphate + 5-Phospho-beta-D-ribosylamine  (cytosol)
   Genes: BUC21_RS01805 or BUC21_RS08490
   Rhea 14908; KEGG R01072; MetaNetX MNXR100287

6. phosphoribosylglycinamide synthetase, EC 6.3.4.13
   ATP + Glycine + 5-Phospho-beta-D-ribosylamine → ADP + N1-(5-Phospho-D-ribosyl)glycinamide + proton + hydrogenphosphate  (cytosol)
   Genes: BUC21_RS06290
   MetaNetX MNXR69784

7. phosphoribosylglycinamide formyltransferase, irreversible, EC 2.1.2.2
   10-Formyltetrahydrofolate + N1-(5-Phospho-D-ribosyl)glycinamide → N2-Formyl-N1-(5-phospho-D-ribosyl)glycinamide + proton + 5,6,7,8-Tetrahydrofolate  (cytosol)
   Genes: BUC21_RS06935
   MetaNetX MNXR2551

8. Phosphoribosylformylglycinamidine Synthase, EC 6.3.5.3
   ATP + N2-Formyl-N1-(5-phospho-D-ribosyl)glycinamide + L-glutamine + Water → ADP + 2-(Formamido)-N1-(5-phospho-D-ribosyl)acetamidine + L-glutamate + proton + hydrogenphosphate  (cytosol)
   Genes: unknown gene and BUC21_RS13415 and BUC21_RS13415
   MetaNetX MNXR103165

9. phosphoribosylaminoimidazole synthase, EC 6.3.3.1
   ATP + 2-(Formamido)-N1-(5-phospho-D-ribosyl)acetamidine → ADP + 5-amino-1-(5-phospho-D-ribosyl)imidazole + 2 proton + hydrogenphosphate  (cytosol)
   Genes: BUC21_RS12710
   MetaNetX MNXR103157

10. Phosphoribosylaminoimidazole carboxylase, EC 4.1.1.21
   5-amino-1-(5-phospho-D-ribosyl)imidazole + ATP + Bicarbonate → 5-amino-1-(5-phospho-D-ribosyl)imidazole-4-carboxylate + ADP + proton + hydrogenphosphate  (cytosol)
   Genes: BUC21_RS05885 and unknown gene
   MetaNetX MNXR79878

11. phosphoribosylaminoimidazolesuccinocarboxamide synthase, EC 6.3.2.6
   5-amino-1-(5-phospho-D-ribosyl)imidazole-4-carboxylate + L-aspartate + ATP → (S)-2-[5-Amino-1-(5-phospho-D-ribosyl)imidazole-4-carboxamido]succinate + ADP + proton + hydrogenphosphate  (cytosol)
   Genes: BUC21_RS12680
   MetaNetX MNXR103158

12. GAR transformylase-T, EC 2.1.2.-
   ATP + Formate + N1-(5-Phospho-D-ribosyl)glycinamide → ADP + N2-Formyl-N1-(5-phospho-D-ribosyl)glycinamide + proton + hydrogenphosphate  (cytosol)
   Genes: BUC21_RS12115
   MetaNetX MNXR2552

Genes: BUC21_RS13885, BUC21_RS14435, BUC21_RS05885, BUC21_RS06935, BUC21_RS12115, BUC21_RS01805, BUC21_RS08490, BUC21_RS06290, BUC21_RS12710, BUC21_RS12680, BUC21_RS13415

Subsystem: Purine synthesis